Menaquinone biosynthesis in Herbaspirillum aquaticum

Class: Quinol/quinone metabolism. Proteins placed by automatic annotation (unreviewed entries).

Sub-pathway: menaquinol from 1,4-dihydroxy-2-naphthoate
Step 2 of 2: demethylmenaquinone methyltransferase (EC 2.1.1.163); 2-methoxy-6-polyprenyl-1,4-benzoquinol methylase (EC 2.1.1.201). Genes: ubiE (CEJ45_16445, A0A225SVK5)
  a 2-demethylmenaquinol + S-adenosyl-L-methionine = a menaquinol + S-adenosyl-L-homocysteine + H(+) [RHEA:42640]
  a 2-methoxy-6-(all-trans-polyprenyl)benzene-1,4-diol + S-adenosyl-L-methionine = a 5-methoxy-2-methyl-3-(all-trans-polyprenyl)benzene-1,4-diol + S-adenosyl-L-homocysteine + H(+) [RHEA:28286]
